Lipoprotein biosynthesis (N-acyl transfer) in Nitratidesulfovibrio vulgaris str. Hildenborough

Class: Protein modification. Proteins placed by automatic annotation (unreviewed entries).

Member: apolipoprotein N-acyltransferase (EC 2.3.1.269). Genes: cutE (DVU_1860, Q72AY0)
  N-terminal S-1,2-diacyl-sn-glyceryl-L-cysteinyl-[lipoprotein] + a glycerophospholipid = N-acyl-S-1,2-diacyl-sn-glyceryl-L-cysteinyl-[lipoprotein] + a 2-acyl-sn-glycero-3-phospholipid + H(+) [RHEA:48228]
